One subsystem of EMBL GEMs Vulgatibacter incomptus DSM 27710, a genome-scale metabolic model of Vulgatibacter incomptus DSM 27710: 3 reactions and 2 genes.
The model file names no subsystems; reactions are grouped by the subsystem or pathway that their identifiers have in BiGG, VMH, KEGG or MetaCyc, so a group may be only a fragment of its pathway.

- Acetyl-CoA + 23 H+ + 8 Malonyl-CoA + 16 Nicotinamide adenine dinucleotide phosphate - reduced → 8 CO2 + 9 Coenzyme A + 7 H2O + 16 Nicotinamide adenine dinucleotide phosphate + Octadecanoate (n-C18:0) in the cytosol. B-ketoacyl synthetase (octadecanoate) (EC 2.3.1.41), encoded by WP_050725584.1 and WP_050726254.1.
- Acetyl-CoA + 22 H+ + 8 Malonyl-CoA + 15 Nicotinamide adenine dinucleotide phosphate - reduced → 8 CO2 + 9 Coenzyme A + 7 H2O + 15 Nicotinamide adenine dinucleotide phosphate + Octadecenoate (n-C18:1) in the cytosol. B-ketoacyl synthetase (n-C18:1), encoded by WP_050725584.1 and WP_050726254.1.
- Acetyl-CoA + 19 H+ + 7 Malonyl-CoA + 13 Nicotinamide adenine dinucleotide phosphate - reduced → 7 CO2 + 8 Coenzyme A + 6 H2O + Hexadecenoate (n-C16:1) + 13 Nicotinamide adenine dinucleotide phosphate in the cytosol. B-ketoacyl synthetase (n-C16:1), encoded by WP_050725584.1 and WP_050726254.1.

Genes: WP_050725584.1, WP_050726254.1

Subsystem: Fatty acid synthesis